Organism: Pelagovum pacificum. Proteins placed by automatic annotation (unreviewed entries).

Sub-pathway: S-adenosyl-L-methionine from L-methionine
Step 1 of 1: methionine adenosyltransferase (EC 2.5.1.6). Genes: metK (FHY64_09820, A0A5C5GG84)
  L-methionine + ATP + H2O = S-adenosyl-L-methionine + phosphate + diphosphate [RHEA:21080]

Pathway: S-adenosyl-L-methionine biosynthesis (amino-acid biosynthesis) in Pelagovum pacificum.
